One subsystem of ecModel_batch_curated (Yeast-Species-GEMs, ec_Kluyveromyces_marxianus_GEM), a genome-scale metabolic model of Kluyveromyces marxianus: 13 reactions and 11 genes.

1. 2-hexaprenyl-6-methoxyphenol monooxygenase (No1)
   2-hexaprenyl-6-methoxyphenol [mitochondrion] + oxygen [mitochondrion] + 1.4029e-05 prot_W0T2F2 [cytoplasm] + 1.4029e-05 prot_W0T302 [cytoplasm] + 1.4029e-05 prot_W0T570 [cytoplasm] + 1.4029e-05 prot_W0T8B8 [cytoplasm] + 1.4029e-05 prot_W0TD47 [cytoplasm] + 1.4029e-05 prot_W0TEV1 [cytoplasm] + 1.4029e-05 prot_W0TGJ8 [cytoplasm] => 2-hexaprenyl-6-methoxy-1,4-benzoquinone [mitochondrion] + H2O [mitochondrion]
   Genes: COQ4 and COQ8 and COQ6 and COQ9 and COQ5 and COQ3 and CAT5

2. 2-hexaprenyl-6-methoxy-1,4-benzoquinone methyltransferase (No1)
   2-hexaprenyl-6-methoxy-1,4-benzoquinone [mitochondrion] + S-adenosyl-L-methionine [mitochondrion] + 3.9683e-05 prot_W0T2F2 [cytoplasm] + 3.9683e-05 prot_W0T302 [cytoplasm] + 3.9683e-05 prot_W0T570 [cytoplasm] + 3.9683e-05 prot_W0T8B8 [cytoplasm] + 3.9683e-05 prot_W0TD47 [cytoplasm] + 3.9683e-05 prot_W0TEV1 [cytoplasm] + 3.9683e-05 prot_W0TGJ8 [cytoplasm] => 2-hexaprenyl-6-methoxy-3-methyl-1,4-benzoquinone [mitochondrion] + H+ [mitochondrion] + S-adenosyl-L-homocysteine [mitochondrion]
   Genes: COQ4 and COQ8 and COQ6 and COQ9 and COQ5 and COQ3 and CAT5

3. quinone oxidoreductase (No1)
   2-hexaprenyl-6-methoxy-3-methyl-1,4-benzoquinone [mitochondrion] + H+ [mitochondrion] + NADH [mitochondrion] + oxygen [mitochondrion] + 0.00020425 prot_W0T2F2 [cytoplasm] + 0.00020425 prot_W0T302 [cytoplasm] + 0.00020425 prot_W0T570 [cytoplasm] + 0.00020425 prot_W0T8B8 [cytoplasm] + 0.00020425 prot_W0TD47 [cytoplasm] + 0.00020425 prot_W0TEV1 [cytoplasm] + 0.00020425 prot_W0TGJ8 [cytoplasm] => 2-hexaprenyl-5-hydroxy-6-methoxy-3-methyl-1,4-benzoquinone [mitochondrion] + H2O [mitochondrion] + NAD [mitochondrion]
   Genes: COQ4 and COQ8 and COQ6 and COQ9 and COQ5 and COQ3 and CAT5

4. hexaprenyldihydroxybenzoate methyltransferase (No1)
   2-hexaprenyl-5-hydroxy-6-methoxy-3-methyl-1,4-benzoquinone [mitochondrion] + H+ [mitochondrion] + S-adenosyl-L-methionine [mitochondrion] + 3.9683e-05 prot_W0T2F2 [cytoplasm] + 3.9683e-05 prot_W0T302 [cytoplasm] + 3.9683e-05 prot_W0T570 [cytoplasm] + 3.9683e-05 prot_W0T8B8 [cytoplasm] + 3.9683e-05 prot_W0TD47 [cytoplasm] + 3.9683e-05 prot_W0TEV1 [cytoplasm] + 3.9683e-05 prot_W0TGJ8 [cytoplasm] => S-adenosyl-L-homocysteine [mitochondrion] + ubiquinol-6 [mitochondrion]
   Genes: COQ4 and COQ8 and COQ6 and COQ9 and COQ5 and COQ3 and CAT5

5. hydroxybenzoate octaprenyltransferase (No1)
   4-hydroxybenzoate [mitochondrion] + hexaprenyl diphosphate [mitochondrion] + 0.036619 prot_W0T503 [cytoplasm] => 3-hexaprenyl-4-hydroxybenzoic acid [mitochondrion] + diphosphate [mitochondrion]
   Genes: COQ2

6. S-adenosyl-L-methionine:3-hexaprenyl-4,5-dihydroxylate O-methyltransferase (No1)
   3-hexaprenyl-4,5-dihydroxybenzoic acid [mitochondrion] + S-adenosyl-L-methionine [mitochondrion] + 3.9683e-05 prot_W0T2F2 [cytoplasm] + 3.9683e-05 prot_W0T302 [cytoplasm] + 3.9683e-05 prot_W0T570 [cytoplasm] + 3.9683e-05 prot_W0T8B8 [cytoplasm] + 3.9683e-05 prot_W0TD47 [cytoplasm] + 3.9683e-05 prot_W0TEV1 [cytoplasm] + 3.9683e-05 prot_W0TGJ8 [cytoplasm] => 3-hexaprenyl-4-hydroxy-5-methoxybenzoic acid [mitochondrion] + H+ [mitochondrion] + S-adenosyl-L-homocysteine [mitochondrion]
   Genes: COQ4 and COQ8 and COQ6 and COQ9 and COQ5 and COQ3 and CAT5

7. 2-aminoadipate transaminase, EC 2.6.1.39, 2.6.1.57, 2.6.1.7
   2-oxoadipic acid + L-glutamate => 2-oxoglutarate + L-2-aminoadipate  (cytoplasm)
   Genes: YER152C or ARO8 or BNA3

8. phenylalanine transaminase, EC 2.6.1.39, 2.6.1.57
   2-oxoglutarate + L-phenylalanine => keto-phenylpyruvate + L-glutamate  (cytoplasm)
   Genes: ARO8

9. phenylalanine transaminase (reversible), EC 2.6.1.39, 2.6.1.57
   keto-phenylpyruvate + L-glutamate => 2-oxoglutarate + L-phenylalanine  (cytoplasm)
   Genes: ARO8

10. tryptophan transaminase, EC 2.6.1.39, 2.6.1.57
   2-oxoglutarate + L-tryptophan => indole-3-pyruvate + L-glutamate  (cytoplasm)
   Genes: ARO8

11. tyrosine transaminase, EC 2.6.1.39, 2.6.1.57
   3-(4-hydroxyphenyl)pyruvate + L-glutamate => 2-oxoglutarate + L-tyrosine  (cytoplasm)
   Genes: ARO8

12. 2-aminoadipate transaminase (reversible), EC 2.6.1.39, 2.6.1.57, 2.6.1.7
   2-oxoglutarate + L-2-aminoadipate => 2-oxoadipic acid + L-glutamate  (cytoplasm)
   Genes: YER152C or ARO8 or BNA3

13. tyrosine transaminase (reversible), EC 2.6.1.39, 2.6.1.57
   2-oxoglutarate + L-tyrosine => 3-(4-hydroxyphenyl)pyruvate + L-glutamate  (cytoplasm)
   Genes: ARO8

Subsystem: Ubiquinone and other terpenoid-quinone biosynthesis